EMBL GEMs Bartonella florencae R4: Glycolysis / Gluconeogenesis
Organism: Bartonella florencae R4
15 reactions and 11 genes.
The model file names no subsystems; reactions are grouped by the subsystem or pathway that their identifiers have in BiGG, VMH, KEGG or MetaCyc, so a group may be only a fragment of its pathway.

1. Enolase (ENO), EC 4.2.1.11
   D-Glycerate 2-phosphate <-> H2O + Phosphoenolpyruvate  (cytosol)
   Genes: WP_019219634.1

2. Pyruvate kinase (PYK), EC 2.7.1.40
   ADP + H+ + Phosphoenolpyruvate -> ATP + Pyruvate  (cytosol)
   Genes: WP_019219429.1 or WP_019219672.1

3. L-lactate dehydrogenase (LDH_L), EC 1.1.1.27
   L-Lactate + Nicotinamide adenine dinucleotide <-> H+ + Nicotinamide adenine dinucleotide - reduced + Pyruvate  (cytosol)

4. Fructose-bisphosphatase (FBP), EC 3.1.3.11
   D-Fructose 1,6-bisphosphate + H2O -> D-Fructose 6-phosphate + Phosphate  (cytosol)
   Genes: WP_019218769.1

5. Glucose 6 phosphate isomerase (G6PI3), EC 5.3.1.9
   Beta D glucose 6 phosphate <-> D-Fructose 6-phosphate  (cytosol)

6. Glucose-6-phosphate isomerase (PGI), EC 5.3.1.9
   D-Glucose 6-phosphate <-> D-Fructose 6-phosphate  (cytosol)
   Genes: WP_019219129.1

7. Glycine-cleavage complex (GCCc), EC 1.8.1.4
   Nicotinamide adenine dinucleotide + Dihydrolipolprotein -> H+ + Nicotinamide adenine dinucleotide - reduced + Lipoylprotein  (cytosol)

8. Hexokinase (D-glucose:ATP) (HEX1), EC 2.7.1.2
   ATP + D-Glucose -> ADP + D-Glucose 6-phosphate + H+  (cytosol)

9. Phosphoglycerate mutase (PGM), EC 5.4.2.12
   D-Glycerate 2-phosphate <-> 3-Phospho-D-glycerate  (cytosol)
   Genes: WP_019218925.1 or WP_019219011.1

10. Phosphoglycerate kinase (PGK), EC 2.7.2.3
   3-Phospho-D-glycerate + ATP <-> 3-Phospho-D-glyceroyl phosphate + ADP  (cytosol)
   Genes: WP_019219438.1

11. Glyceraldehyde-3-phosphate dehydrogenase (GAPD), EC 1.2.1.59
   Glyceraldehyde 3-phosphate + Nicotinamide adenine dinucleotide + Phosphate <-> 3-Phospho-D-glyceroyl phosphate + H+ + Nicotinamide adenine dinucleotide - reduced  (cytosol)
   Genes: WP_019219435.1

12. Triose-phosphate isomerase (TPI), EC 5.3.1.1
   Dihydroxyacetone phosphate <-> Glyceraldehyde 3-phosphate  (cytosol)
   Genes: WP_019219438.1 or WP_019219638.1

13. Glycogen phosphorylase (GLCP)
   Glycogen + Phosphate -> D-Glucose 1-phosphate  (cytosol)

14. Glucose-1-phosphate adenylyltransferase (GLGC), EC 2.7.7.27
   ATP + D-Glucose 1-phosphate + H+ -> ADPglucose + Diphosphate  (cytosol)
   Genes: WP_034987774.1

15. Glycogen synthase (ADPGlc) (GLCS1), EC 2.4.1.21
   ADPglucose -> ADP + Glycogen + H+  (cytosol)

Genes: WP_019219634.1, WP_019218769.1, WP_019219435.1, WP_034987774.1, WP_019219129.1, WP_019219438.1, WP_019218925.1, WP_019219011.1, WP_019219429.1, WP_019219672.1, WP_019219638.1